Coenzyme A biosynthesis in Bythopirellula goksoeyrii

Class: Cofactor biosynthesis. Proteins placed by automatic annotation (unreviewed entries).

Sub-pathway: CoA from (R)-pantothenate
Step 1 of 5: pantothenate kinase (EC 2.7.1.33). Genes: coaX (Pr1d_49120, A0A5B9QKJ8)
  (R)-pantothenate + ATP = (R)-4'-phosphopantothenate + ADP + H(+) [RHEA:16373]
Step 4 of 5: pantetheine-phosphate adenylyltransferase (EC 2.7.7.3). Genes: coaD (Pr1d_40510, A0A5B9QGE9)
  (R)-4'-phosphopantetheine + ATP + H(+) = 3'-dephospho-CoA + diphosphate [RHEA:19801]
Step 5 of 5: dephospho-CoA kinase (EC 2.7.1.24). Genes: coaE (Pr1d_29840, A0A5B9QDU6)
  3'-dephospho-CoA + ATP = ADP + CoA + H(+) [RHEA:18245]
